Pathway: Fructose and mannose metabolism - Methanoculleus marisnigri
KEGG pathway mem00051
Organism: Methanoculleus marisnigri (Prokaryotes > Archaea > Methanobacteriota > Methanoculleus)
Genes are placed on KEGG's reference pathway by orthology. The organism may not use every step.
Class: Metabolism > Carbohydrate metabolism

## GDP-Man biosynthesis, Fru-6P => GDP-Man (module M01000, complete in this genome)
Step 1: D-Fructose 6-phosphate <=> D-Mannose 6-phosphate. D-Mannose 6-phosphate <=> D-Fructose 6-phosphate (R00772, EC 5.3.1.8). Catalysed by mannose-1-phosphate guanylyltransferase / mannose-6-phosphate isomerase: Memar_0761.
Step 2: D-Mannose 6-phosphate <=> D-Mannose 1-phosphate (R01818, EC 5.4.2.8). Catalysed by phosphomannomutase: Memar_2432; phosphomannomutase / phosphoglucomutase: Memar_0755.
Step 3: D-Mannose 1-phosphate => GDP-mannose. GTP + D-Mannose 1-phosphate <=> Diphosphate + GDP-mannose (R00885, EC 2.7.7.13). Catalysed by mannose-1-phosphate guanylyltransferase: Memar_1993; mannose-1-phosphate guanylyltransferase / mannose-6-phosphate isomerase: Memar_0761.

## Further reactions
* D-Fructose 6-phosphate => D-Fructose 1,6-bisphosphate. ATP + D-Fructose 6-phosphate <=> ADP + D-Fructose 1,6-bisphosphate (R00756, EC 2.7.1.11). Catalysed by 6-phosphofructokinase 1: Memar_0927; ATP-dependent phosphofructokinase / diphosphate-dependent phosphofructokinase: Memar_1368.
* D-Fructose 1,6-bisphosphate => D-Fructose 6-phosphate. D-Fructose 1,6-bisphosphate + H2O <=> D-Fructose 6-phosphate + Orthophosphate (R00762, EC 3.1.3.11). Catalysed by fructose 1,6-bisphosphate aldolase/phosphatase: Memar_1563.
* D-Fructose 6-phosphate <=> D-Fructose 1,6-bisphosphate. Diphosphate + D-Fructose 6-phosphate <=> Orthophosphate + D-Fructose 1,6-bisphosphate (R00764, EC 2.7.1.90). Catalysed by ATP-dependent phosphofructokinase / diphosphate-dependent phosphofructokinase: Memar_1368.
* D-Fructose 1,6-bisphosphate <=> D-Glyceraldehyde 3-phosphate. D-Fructose 1,6-bisphosphate <=> Glycerone phosphate + D-Glyceraldehyde 3-phosphate (R01068, EC 4.1.2.13). Catalysed by fructose 1,6-bisphosphate aldolase/phosphatase: Memar_1563; fructose-bisphosphate aldolase / 6-deoxy-5-ketofructose 1-phosphate synthase: Memar_1367; fructose-bisphosphate aldolase / 2-amino-3,7-dideoxy-D-threo-hept-6-ulosonate synthase: Memar_1302, Memar_1303.
* D-Glyceraldehyde 3-phosphate <=> Glycerone phosphate (R01015, EC 5.3.1.1). Catalysed by triosephosphate isomerase (TIM): Memar_1292.
* D-Fructose 1-phosphate <=> Glycerone phosphate + D-Glyceraldehyde (R02568, EC 4.1.2.13). Catalysed by fructose 1,6-bisphosphate aldolase/phosphatase: Memar_1563; fructose-bisphosphate aldolase / 6-deoxy-5-ketofructose 1-phosphate synthase: Memar_1367; fructose-bisphosphate aldolase / 2-amino-3,7-dideoxy-D-threo-hept-6-ulosonate synthase: Memar_1302, Memar_1303.
* L-Fuculose 1-phosphate => (S)-Lactaldehyde + Glycerone phosphate. L-Fuculose 1-phosphate <=> Glycerone phosphate + (S)-Lactaldehyde (R02262, EC 4.1.2.17). Catalysed by L-fuculose-phosphate aldolase: Memar_1661.

## Modules complete in this genome
* GDP-Man biosynthesis, Fru-6P => GDP-Man (M01000)
